Organism: Lysobacter enzymogenes M497-1, genome GCF_002355975.1 (Gammaproteobacteria); 1 of 1 orthologous groups of one pathway present.

- Eda, 2-keto-3-deoxy-6-phosphogluconate aldolase (COG0800; EC 4.1.2.14): LEN_RS00630 (WP_096376246.1, 214 aa)

Pathway or system: Entner-Doudoroff pathway.
